Gluconeogenesis in Floricoccus tropicus

Class: Carbohydrate biosynthesis. Proteins placed by automatic annotation (unreviewed entries).

Member: fructose-bisphosphatase (EC 3.1.3.11). Genes: fbp (BG261_01665, A0A1E8GM35)
  beta-D-fructose 1,6-bisphosphate + H2O = beta-D-fructose 6-phosphate + phosphate [RHEA:11064]
Member: glucose-6-phosphate isomerase (EC 5.3.1.9). Genes: pgi (BG261_08415, A0A1E8GK08)
  alpha-D-glucose 6-phosphate = beta-D-fructose 6-phosphate [RHEA:11816]
Member: triose-phosphate isomerase (EC 5.3.1.1). Genes: tpiA (BG261_07950, A0A1E8GJS7)
  D-glyceraldehyde 3-phosphate = dihydroxyacetone phosphate [RHEA:18585]
Member: phosphoenolpyruvate carboxykinase (ATP) (EC 4.1.1.49). Genes: BG261_05760 (A0A1E8GMZ0)
  oxaloacetate + ATP = phosphoenolpyruvate + ADP + CO2 [RHEA:18617]
Member: L-serine ammonia-lyase (EC 4.3.1.17). Genes: BG261_06980 (A0A1E8GK63)
  L-serine = pyruvate + NH4(+) [RHEA:19169]
